Pathway: Acarbose and validamycin biosynthesis - Azospirillum sp. TSH100
KEGG pathway azs00525
Organism: Azospirillum sp. TSH100 (Prokaryotes > Bacteria > Alphaproteobacteria > Azospirillum)
The steps and any description are KEGG's general ones. This genome's genes are matched to them by orthology.
Class: Metabolism > Biosynthesis of other secondary metabolites

Reactions
- D-Glucose 1-phosphate => dTDP-glucose. dTTP + D-Glucose 1-phosphate <=> Diphosphate + dTDP-glucose (R02328, EC 2.7.7.24). Catalysed by glucose-1-phosphate thymidylyltransferase: rfbA (E6C72_30240).
- dTDP-glucose => dTDP-4-oxo-6-deoxy-D-glucose. dTDP-glucose <=> dTDP-4-oxo-6-deoxy-D-glucose + H2O (R06513, EC 4.2.1.46). Catalysed by dTDP-glucose 4,6-dehydratase: rfbB (E6C72_30230).
